Organism: Cardamine hirsuta
Source: MapMan bin assignment (PLAZA 5.0)

Genes assigned to this bin (1):
- CARHR252690

MapMan bin: Nucleotide metabolism > purines > GMP biosynthesis > AMP deaminase activities > N6-methylated-AMP deaminase (MAPDA/ADAL)
Identifier: 6.1.2.1.2
Parent bin: Nucleotide metabolism > purines > GMP biosynthesis > AMP deaminase activities
